Organism: Arabidopsis thaliana
Source: PlantRegMap
Method: promoter motif matches that lie in conserved elements or pass the FunTFBS conservation filter

Targets with a functional binding site (FunTFBS) (4):
AT1G67930 HBI1 MIR835 PMT6

Targets with a motif in a conserved element (68):
ALN, ARR7, ASIL2, AT1G03502, AT1G03506, AT1G03920, AT1G21695, AT1G25320, AT1G25550, AT1G27520, AT1G31500, AT1G32520, AT1G50659, AT1G64210, AT1G64590, AT1G65720, AT1G73660, AT1G77138, AT2G01360, AT2G07742, AT2G07778, AT2G18240, AT2G23755, AT2G25780, AT2G38480,
AT2G38610, AT2G38740, AT3G15260, AT3G26730, AT3G46630, AT3G49810, AT3G53370, AT3G61825, AT4G11860, AT4G15730, AT4G22120, AT4G25600, AT4G30540, AT4G34090, AT4G35130, AT5G06865, AT5G07670, AT5G07740, AT5G09280, AT5G21105, AT5G35430, AT5G41675, AT5G41680, AT5G57840, AT5G62570,
AT5G65440, AT5G66390, ATMG00890, CCH, DREB2A, LEP, MYB66, NET2C, NET4B, PCL1, PI-4KBETA1, PSS1, scpl29, SSL1, TIC40, USPL1, WAVE5, ZIM

Regulon: ARR11 targets
Transcription factor gene: AT1G67710
Family: ARR-B
Product: response regulator 11
